A KEGG organism pathway
Organism: Fulvivirga maritima (Prokaryotes > Bacteria > Bacteroidota > Fulvivirga)
The steps and any description are KEGG's general ones. This genome's genes are matched to them by orthology.

Reactions:
  Homogentisate => 4-Maleylacetoacetate. Homogentisate + Oxygen <=> 4-Maleylacetoacetate (R02519, EC 1.13.11.5). Catalysed by homogentisate 1,2-dioxygenase: LVD15_09280.
  4-Fumarylacetoacetate => Fumarate + Acetoacetate. Acetoacetate + Fumarate <=> 4-Fumarylacetoacetate + H2O (R01364, EC 3.7.1.2). Catalysed by fumarylacetoacetase: fahA (LVD15_02110).

Name of this pathway: Styrene degradation - Fulvivirga maritima
KEGG pathway fmm00643
Class: Metabolism > Xenobiotics biodegradation and metabolism
